Pyruvate metabolism in Hydrocarboniphaga effusa AP103
Subsystem of EMBL GEMs Hydrocarboniphaga effusa AP103, a genome-scale metabolic model of Hydrocarboniphaga effusa AP103. It holds 11 reactions and 15 genes.
The model file names no subsystems; reactions are grouped by the subsystem or pathway that their identifiers have in BiGG, VMH, KEGG or MetaCyc, so a group may be only a fragment of its pathway.

1. Acetate kinase, EC 2.7.2.15
   Acetate + ATP ⇌ Acetyl phosphate + ADP  (cytosol)
   Genes: WP_007184100.1

2. Acetyl-CoA synthetase, EC 6.2.1.1
   Acetate + ATP + CoA → Acetyl-CoA + AMP + Diphosphate  (cytosol)
   Genes: WP_007183543.1 or WP_007183767.1 or WP_007183771.1 or WP_007183971.1

3. Acetaldehyde dehydrogenase (acetylating), EC 1.2.1.10
   Acetaldehyde + CoA + NAD+ ⇌ Acetyl-CoA + H+ + NADH  (cytosol)
   Genes: WP_007183562.1 or WP_007187235.1

4. Succinyl-CoA:acetate CoA transferase, EC 2.8.3.18
   Acetate + Succinyl-CoA ⇌ Acetyl-CoA + Succinate  (cytosol)
   Genes: WP_007185752.1

5. Aldose reductase (acetol)
   Acetol + H+ + NADPH → (S)-Propane-1,2-diol + NADP+  (cytosol)

6. D-Lactaldehyde NAD+ oxidoreductase (glutathione-formylating)
   Reduced glutathione + D-Lactaldehyde + NAD+ ⇌ H+ + (R)-S-Lactoylglutathione + NADH  (cytosol)
   Genes: WP_007186390.1 or WP_007187047.1

7. D-lactate dehydrogenase, EC 1.1.1.28
   D-Lactate + NAD+ ⇌ H+ + NADH + Pyruvate  (cytosol)
   Genes: WP_007184056.1

8. Pyruvate decarboxylase, EC 4.1.1.1
   H+ + Pyruvate → Acetaldehyde + CO2  (cytosol)
   Genes: WP_007184159.1

9. Alcohol dehydrogenase  reverse rxn  acetaldehyde   ethanol, EC 1.1.1.71
   Acetaldehyde + H+ + NADH → Ethanol + NAD+  (cytosol)
   Genes: WP_007187205.1

10. Alcohol dehydrogenase (ethanol), EC 1.1.1.71
   Ethanol + NAD+ ⇌ Acetaldehyde + H+ + NADH  (cytosol)
   Genes: WP_007186051.1 or WP_007186390.1 or WP_007187205.1

11. Oxaloacetate decarboxylase, EC 4.1.1.3
   H+ + Oxaloacetate → CO2 + Pyruvate  (cytosol)
   Genes: WP_007185217.1